Organism: Allium sativum
Source: MapMan bin assignment (PLAZA 5.0)

Large ribosomal subunit proteome (45):
Asa0G02436 Asa0G02661 Asa0G04394 Asa1G01113 Asa1G01544 Asa1G02463 Asa2G00744 Asa2G00762 Asa2G01167 Asa2G04599 Asa2G04800 Asa2G05121 Asa2G05631 Asa2G06218 Asa3G02323 Asa3G03735 Asa3G03736 Asa3G04692 Asa4G00436 Asa4G01078 Asa4G04325 Asa5G01239 Asa5G02508 Asa5G02535 Asa5G02573
Asa5G03022 Asa5G03023 Asa5G04291 Asa5G04292 Asa5G04838 Asa5G04842 Asa6G02364 Asa6G02386 Asa6G03012 Asa6G05964 Asa6G06344 Asa6G06345 Asa6G06881 Asa7G00009 Asa7G02610 Asa7G03097 Asa7G03623 Asa8G01752 Asa8G02852 Asa8G04018

Small ribosomal subunit proteome (35):
Asa0G02715, Asa0G03902, Asa0G05072, Asa0G05227, Asa1G01069, Asa1G01338, Asa1G02851, Asa1G03249, Asa1G04088, Asa1G04257, Asa1G04285, Asa1G04884, Asa2G00543, Asa2G00791, Asa2G01076, Asa3G00821, Asa3G00822, Asa4G00601, Asa4G03594, Asa4G03664, Asa4G04241, Asa4G04863, Asa5G03588, Asa5G04750, Asa5G04856,
Asa5G05581, Asa6G05454, Asa6G05461, Asa6G05517, Asa7G00254, Asa7G04314, Asa8G00258, Asa8G01572, Asa8G01658, Asa8G05758

Proteins (6):
Asa0G01663, Asa1G04882, Asa2G01780, Asa4G04605, Asa7G03591, Asa7G03598

MapMan bin: Protein biosynthesis > organelle machinery > mitochondrial ribosome
Identifier: 17.7.1
Parent bin: Protein biosynthesis > organelle machinery
Child terms with annotated genes: Protein biosynthesis > organelle machinery > mitochondrial ribosome > large ribosomal subunit proteome (45); Protein biosynthesis > organelle machinery > mitochondrial ribosome > small ribosomal subunit proteome (35); Protein biosynthesis > organelle machinery > mitochondrial ribosome > mitochondrial ribosome-associated proteins (6)
